A KEGG organism pathway
Organism: Epilithonimonas zeae (Prokaryotes > Bacteria > Bacteroidota > Epilithonimonas)
Genes are placed on KEGG's reference pathway by orthology. The organism may not use every step.

## Reaction sequence 1
1. L-Aspartate => 4-Phospho-L-aspartate. ATP + L-Aspartate <=> ADP + 4-Phospho-L-aspartate (R00480, EC 2.7.2.4). Catalysed by aspartate kinase: KI430_17490; bifunctional aspartokinase / homoserine dehydrogenase 1: thrA (KI430_00840), KI430_11715.
2. 4-Phospho-L-aspartate => L-Aspartate 4-semialdehyde. L-Aspartate 4-semialdehyde + Orthophosphate + NADP+ <=> 4-Phospho-L-aspartate + NADPH + H+ (R02291, EC 1.2.1.11). Catalysed by aspartate-semialdehyde dehydrogenase: KI430_13645.
3. L-Aspartate 4-semialdehyde <=> L-Homoserine. L-Homoserine + NAD+ <=> L-Aspartate 4-semialdehyde + NADH + H+ (R01773, EC 1.1.1.3). Catalysed by bifunctional aspartokinase / homoserine dehydrogenase 1: thrA, KI430_11715. Alternatively: L-Homoserine + NADP+ <=> L-Aspartate 4-semialdehyde + NADPH + H+ (R01775, EC 1.1.1.3). Catalysed by bifunctional aspartokinase / homoserine dehydrogenase 1: thrA, KI430_11715.
4. L-Homoserine => O-Phospho-L-homoserine. ATP + L-Homoserine <=> ADP + O-Phospho-L-homoserine (R01771, EC 2.7.1.39). Catalysed by homoserine kinase: KI430_00845.
5. O-Phospho-L-homoserine => L-Threonine. O-Phospho-L-homoserine + H2O <=> L-Threonine + Orthophosphate (R01466, EC 4.2.3.1). Catalysed by threonine synthase: thrC (KI430_00850).

## Reaction sequence 2
1. Glycine + Lipoylprotein <=> [Protein]-S8-aminomethyldihydrolipoyllysine + CO2 (R03425, EC 1.4.4.2). Catalysed by glycine cleavage system P protein (glycine dehydrogenase): gcvP (KI430_05415).
2. [Protein]-S8-aminomethyldihydrolipoyllysine + Tetrahydrofolate <=> Dihydrolipoylprotein + 5,10-Methylenetetrahydrofolate + Ammonia (R04125, EC 2.1.2.10). Catalysed by glycine cleavage system T protein (aminomethyltransferase): gcvT (KI430_06100).
3. Dihydrolipoylprotein => Lipoylprotein. Dihydrolipoylprotein + NAD+ <=> Lipoylprotein + NADH + H+ (R03815, EC 1.8.1.4). Catalysed by dihydrolipoyl dehydrogenase: lpdA (KI430_02470), lpdA (KI430_04860), lpdA (KI430_07885).
4. From the substrate of step 2: Glycine + Tetrahydrofolate => Ammonia + 5,10-Methylenetetrahydrofolate. Glycine + Tetrahydrofolate + NAD+ <=> 5,10-Methylenetetrahydrofolate + Ammonia + CO2 + NADH + H+ (R01221, EC 1.4.1.27). Catalysed by glycine cleavage system P protein (glycine dehydrogenase): gcvP; dihydrolipoyl dehydrogenase: lpdA; glycine cleavage system T protein (aminomethyltransferase): gcvT; glycine cleavage system H protein: gcvH (KI430_09985).

## Reaction sequence 3
1. L-Serine + L-Homocysteine => L-Cystathionine. L-Serine + L-Homocysteine <=> L-Cystathionine + H2O (R01290, EC 4.2.1.22). Catalysed by cystathionine beta-synthase: KI430_08045, KI430_17600.
2. L-Cystathionine <=> L-Cysteine. L-Cystathionine + H2O <=> L-Cysteine + Ammonia + 2-Oxobutanoate (R01001, EC 4.4.1.1). Catalysed by cystathionine gamma-lyase: KI430_06900.

## Reaction sequence 4 (genes listed for only part of it)
1. 3-Phospho-D-glycerate <=> 3-Phosphonooxypyruvate. 3-Phospho-D-glycerate + NAD+ <=> 3-Phosphonooxypyruvate + NADH + H+ (R01513, EC 1.1.1.95). Catalysed by D-3-phosphoglycerate dehydrogenase / 2-oxoglutarate reductase: KI430_03755, KI430_06805, KI430_10790.
2. 3-Phosphonooxypyruvate <=> O-Phospho-L-serine. O-Phospho-L-serine + 2-Oxoglutarate <=> 3-Phosphonooxypyruvate + L-Glutamate (R04173, EC 2.6.1.52). Catalysed by phosphoserine aminotransferase: serC (KI430_03750).
3. O-Phospho-L-serine => L-Serine. Reaction R00582. No gene is listed for this step.

## Further reactions
  Glycine <=> L-Serine. 5,10-Methylenetetrahydrofolate + Glycine + H2O <=> Tetrahydrofolate + L-Serine (R00945, EC 2.1.2.1). Catalysed by glycine hydroxymethyltransferase: KI430_10440.
  L-Serine => Pyruvate. L-Serine <=> Pyruvate + Ammonia (R00220, EC 4.3.1.17, 4.3.1.19). Catalysed by L-serine dehydratase: KI430_08480; threonine dehydratase: ilvA (KI430_07490).
  L-Threonine <=> Glycine. L-Threonine <=> Glycine + Acetaldehyde (R00751, EC 4.1.2.48). Catalysed by threonine aldolase: KI430_01360.
  Glycine <=> L-2-Amino-3-oxobutanoic acid. Acetyl-CoA + Glycine <=> CoA + L-2-Amino-3-oxobutanoic acid (R00371, EC 2.3.1.29). Catalysed by glycine C-acetyltransferase: kbl (KI430_00415), KI430_08050, KI430_17245.
  Glycine <=> L-Allothreonine. L-Allothreonine <=> Glycine + Acetaldehyde (R06171, EC 4.1.2.48). Catalysed by threonine aldolase: KI430_01360.
  L-Threonine => 2-Oxobutanoate. L-Threonine <=> 2-Oxobutanoate + Ammonia (R00996, EC 4.3.1.19). Catalysed by threonine dehydratase: ilvA.
  L-Serine => L-Cysteine. L-Serine + Hydrogen sulfide <=> L-Cysteine + H2O (R00891, EC 4.2.1.22). Catalysed by cystathionine beta-synthase: KI430_08045, KI430_17600.
  L-Serine => Phosphatidylserine. CDP-diacylglycerol + L-Serine <=> CMP + Phosphatidylserine (R01800, EC 2.7.8.8). Catalysed by CDP-diacylglycerol---serine O-phosphatidyltransferase: KI430_16635.
  L-Serine => L-Tryptophan. L-Serine + Indoleglycerol phosphate <=> L-Tryptophan + D-Glyceraldehyde 3-phosphate + H2O (R02722, EC 4.2.1.20). Catalysed by tryptophan synthase alpha chain: KI430_04105; tryptophan synthase beta chain: trpB (KI430_04100).
  2-Phospho-D-glycerate <=> 3-Phospho-D-glycerate (R01518, EC 5.4.2.12). Catalysed by 2,3-bisphosphoglycerate-independent phosphoglycerate mutase: gpmI (KI430_07690).

Name of this pathway: Glycine, serine and threonine metabolism - Epilithonimonas zeae
KEGG pathway eze00260
Class: Metabolism > Amino acid metabolism

Serine is derived from 3-phospho-D-glycerate, an intermediate of glycolysis, and glycine is derived from serine. Threonine is an essential amino acid, which animals cannot synthesize. In bacteria and plants, threonine is derived from aspartate.

## Modules complete in this genome
  Cysteine biosynthesis, homocysteine + serine => cysteine (M00338)
  Threonine biosynthesis, aspartate => homoserine => threonine (M00018)
  Glycine cleavage system (M00621)
